Organism: Oryza sativa Kitaake
Source: MapMan bin assignment (PLAZA 5.0)

Genes assigned to this bin (4):
OsKitaake09g175500, OsKitaake03g135300, OsKitaake11g038800, OsKitaake07g285400

MapMan bin: Multi-process regulation > circadian clock system > time-of-day-dependent expressed repressor (PRR)
Identifier: 27.1.4
Parent bin: Multi-process regulation > circadian clock system
